Glycine, serine and threonine metabolism - Companilactobacillus futsaii
KEGG pathway lft00260
Organism: Companilactobacillus futsaii (Prokaryotes > Bacteria > Bacilli > Companilactobacillus)
Derived from the reference map by orthology, which does not show that the pathway is active here.
Class: Metabolism > Amino acid metabolism

[Threonine biosynthesis, aspartate => homoserine => threonine (module M00018, complete in this genome)]
Step 1: L-Aspartate => 4-Phospho-L-aspartate. ATP + L-Aspartate <=> ADP + 4-Phospho-L-aspartate (R00480, EC 2.7.2.4). Catalysed by aspartate kinase: FG051_03995, FG051_09830.
Step 2: 4-Phospho-L-aspartate => L-Aspartate 4-semialdehyde. L-Aspartate 4-semialdehyde + Orthophosphate + NADP+ <=> 4-Phospho-L-aspartate + NADPH + H+ (R02291, EC 1.2.1.11). Catalysed by aspartate-semialdehyde dehydrogenase: FG051_04030.
Step 3: L-Aspartate 4-semialdehyde <=> L-Homoserine. L-Homoserine + NAD+ <=> L-Aspartate 4-semialdehyde + NADH + H+ (R01773, EC 1.1.1.3). Catalysed by homoserine dehydrogenase: FG051_09835. Alternatively: L-Homoserine + NADP+ <=> L-Aspartate 4-semialdehyde + NADPH + H+ (R01775, EC 1.1.1.3). Catalysed by homoserine dehydrogenase: FG051_09835.
Step 4: L-Homoserine => O-Phospho-L-homoserine. ATP + L-Homoserine <=> ADP + O-Phospho-L-homoserine (R01771, EC 2.7.1.39). Catalysed by homoserine kinase: FG051_09845.
Step 5: O-Phospho-L-homoserine => L-Threonine. O-Phospho-L-homoserine + H2O <=> L-Threonine + Orthophosphate (R01466, EC 4.2.3.1). Catalysed by threonine synthase: FG051_09840.

[Serine biosynthesis, glycerate-3P => serine (module M00020, partly present)]
Step 1: 3-Phospho-D-glycerate <=> 3-Phosphonooxypyruvate. 3-Phospho-D-glycerate + NAD+ <=> 3-Phosphonooxypyruvate + NADH + H+ (R01513, EC 1.1.1.95). Catalysed by D-3-phosphoglycerate dehydrogenase / 2-oxoglutarate reductase: FG051_05070.
Step 2: 3-Phosphonooxypyruvate <=> O-Phospho-L-serine. O-Phospho-L-serine + 2-Oxoglutarate <=> 3-Phosphonooxypyruvate + L-Glutamate (R04173, EC 2.6.1.52). Catalysed by phosphoserine aminotransferase: serC (FG051_05065).
Step 3: O-Phospho-L-serine => L-Serine. Reaction R00582. No gene is listed for this step.

[Further reactions]
  Glycine <=> L-Serine. 5,10-Methylenetetrahydrofolate + Glycine + H2O <=> Tetrahydrofolate + L-Serine (R00945, EC 2.1.2.1). Catalysed by glycine hydroxymethyltransferase: FG051_07960.
  L-Serine => Pyruvate. L-Serine <=> Pyruvate + Ammonia (R00220, EC 4.3.1.17, 4.3.1.19). Catalysed by L-serine dehydratase: sdaAB (FG051_01360), sdaAA (FG051_01365); threonine dehydratase: tdcB (FG051_01340).
  Dihydrolipoylprotein => Lipoylprotein. Dihydrolipoylprotein + NAD+ <=> Lipoylprotein + NADH + H+ (R03815, EC 1.8.1.4). Catalysed by dihydrolipoyl dehydrogenase: lpdA (FG051_07400).
  L-Threonine => 2-Oxobutanoate. L-Threonine <=> 2-Oxobutanoate + Ammonia (R00996, EC 4.3.1.19). Catalysed by threonine dehydratase: tdcB.
  L-Serine => L-Tryptophan. L-Serine + Indoleglycerol phosphate <=> L-Tryptophan + D-Glyceraldehyde 3-phosphate + H2O (R02722, EC 4.2.1.20). Catalysed by tryptophan synthase alpha chain: FG051_09940; tryptophan synthase beta chain: trpB (FG051_09945).
  D-Glycerate => 2-Phospho-D-glycerate. D-Glycerate + ATP <=> 2-Phospho-D-glycerate + ADP (R08572, EC 2.7.1.165). Catalysed by glycerate 2-kinase: FG051_01450, FG051_07050.
  2-Phospho-D-glycerate <=> 3-Phospho-D-glycerate (R01518, EC 5.4.2.11). Catalysed by 2,3-bisphosphoglycerate-dependent phosphoglycerate mutase: FG051_01845, FG051_09670.

[Modules complete in this genome]
  Threonine biosynthesis, aspartate => homoserine => threonine (M00018)
